Pathway: RNA degradation - Thioalkalivibrio sp. K90mix
KEGG pathway tkm03018
Organism: Thioalkalivibrio sp. K90mix (Prokaryotes > Bacteria > other Gammaproteobacteria > Thioalkalivibrio)
Derived from the reference map by orthology, which does not show that the pathway is active here.
Class: Genetic Information Processing > Folding, sorting and degradation

[Genes]
TK90_0396: NUDIX hydrolase [K08311; EC 3.6.1.-]
TK90_1190: ribonuclease, Rne/Rng family [K08300; EC 3.1.26.12]
TK90_2467: DEAD/DEAH box helicase domain protein [K03732; EC 5.6.2.7]
TK90_1470: enolase [K01689; EC 4.2.1.11]
TK90_0729: polyribonucleotide nucleotidyltransferase [K00962; EC 2.7.7.8]
TK90_1028: DEAD/DEAH box helicase domain protein [K11927; EC 5.6.2.7]
TK90_1938: ribonuclease R [K12573; EC 3.1.13.1]
TK90_1046: DEAD/DEAH box helicase domain protein [K05592; EC 5.6.2.7]
TK90_0839: ATP-dependent DNA helicase RecQ [K03654; EC 5.6.2.4]
TK90_2469: transcription termination factor Rho [K03628]
TK90_0460: chaperone protein DnaK [K04043]
TK90_0292: chaperonin GroEL [K04077; EC 5.6.1.7]
TK90_0496: RNA chaperone Hfq [K03666]
TK90_0944: Polyphosphate kinase [K00937; EC 2.7.4.1]
TK90_2046: poly(A) polymerase [K00970; EC 2.7.7.19]
